Organism: Davidia involucrata
Source: MapMan bin assignment (PLAZA 5.0)

Genes assigned to this bin (19):
Dinv01227, Dinv08733, Dinv08734, Dinv13938, Dinv15261, Dinv15888, Dinv18153, Dinv20105, Dinv24446, Dinv24818, Dinv30895, Dinv37702, Dinv38566, Dinv39030, Dinv39740, Dinv41423, Dinv42913, Dinv43187, Dinv44917

MapMan bin: RNA biosynthesis > transcriptional regulation > Homeobox  transcription factor superfamily > transcription factor (KNOX)
Identifier: 15.5.3.4
Parent bin: RNA biosynthesis > transcriptional regulation > Homeobox  transcription factor superfamily
